1816693.3 (emmamglass/ProbioticsAndWomensHealth): Drug metabolism - cytochrome P450
Organism: Bacillus massiliglaciei
4 reactions and 7 genes.
The model file names no subsystems; reactions are grouped by the subsystem or pathway that their identifiers have in BiGG, VMH, KEGG or MetaCyc, so a group may be only a fragment of its pathway.
Gene identifiers with a prefix, such as hya:HY04AAS1_1631, appear to be sequence matches in KEGG and can belong to other species.

reaction | equation | compartment | EC | gene rule | PMID
2-phenyl-1,3-propanediol monocarbamate:NAD+ oxidoreductase | 2-Phenyl-1,3-propanediol monocarbamate + NAD <-> 3-Carbamoyl-2-phenylpropionaldehyde + NADH + H+ | cytosol | 1.1.1.1 | hya:HY04AAS1_1631 or bmyo:BG05_3810 or bmur:ABE28_003780 or bsj:UP17_13880 or bts:Btus_1549 or beo:BEH_25310 | -
4-hydroxy-5-phenyltetrahydro-1,3-oxazin-2-one:NAD+ oxidoreductase | 4-Hydroxy-5-phenyltetrahydro-1,3-oxazin-2-one + NAD -> 5-Phenyl-1,3-oxazinane-2,4-dione + NADH + H+ | cytosol | 1.1.1.1 | hya:HY04AAS1_1631 or bmyo:BG05_3810 or bmur:ABE28_003780 or bsj:UP17_13880 or bts:Btus_1549 or beo:BEH_25310 | -
alcophosphamide:NAD+ oxidoreductase | Aldophosphamide + NADH + H+ <-> Alcophosphamide + NAD | cytosol | 1.1.1.1 | hya:HY04AAS1_1631 or bmyo:BG05_3810 or bmur:ABE28_003780 or bsj:UP17_13880 or bts:Btus_1549 or beo:BEH_25310 | -
4-Glutathionyl Cyclophosphamide Hydrolase | GSH + Aldophosphamide <-> 4-Glutathionyl cyclophosphamide + H2O | cytosol | 2.5.1.18 | sar:SAR0971 | -

Genes: hya:HY04AAS1_1631, bmyo:BG05_3810, bmur:ABE28_003780, bsj:UP17_13880, bts:Btus_1549, beo:BEH_25310, sar:SAR0971